CTP biosynthesis via salvage pathway in Lacticaseibacillus thailandensis DSM 22698 = JCM 13996

Class: Pyrimidine metabolism. Proteins placed by automatic annotation (unreviewed entries).

Sub-pathway: CTP from cytidine
Step 1 of 3: uridine/cytidine kinase (EC 2.7.1.48). Genes: udk (FD19_GL000576, A0A0R2CJ29)
  uridine + ATP = UMP + ADP + H(+) [RHEA:16825]
  cytidine + ATP = CMP + ADP + H(+) [RHEA:24674]
